TRNA-queuosine biosynthesis in Leptospira biflexa serovar Patoc strain 'Patoc 1 (Paris)'

Class: tRNA modification. Proteins placed by automatic annotation (unreviewed entries).

Member: preQ1 synthase (EC 1.7.1.13). Genes: queF (LEPBI_I1614, B0SR20)
  7-aminomethyl-7-carbaguanine + 2 NADP(+) = 7-cyano-7-carbaguanine + 2 NADPH + 3 H(+) [RHEA:13409]
Member: S-adenosylmethionine:tRNA ribosyltransferase-isomerase (EC 2.4.99.17). Genes: queA (LEPBI_II0252, B0SUA1)
  7-aminomethyl-7-carbaguanosine(34) in tRNA + S-adenosyl-L-methionine = epoxyqueuosine(34) in tRNA + adenine + L-methionine + 2 H(+) [RHEA:32155]
